Pathway: Toluene degradation - Klebsiella grimontii
KEGG pathway kgr00623
Organism: Klebsiella grimontii (Prokaryotes > Bacteria > Enterobacteria > Klebsiella)
Projected from a reference pathway through KEGG orthologs, so not all of it need apply to this organism.
Class: Metabolism > Xenobiotics biodegradation and metabolism

Toluene degradation, toluene => benzoate (module M00538, partly present)
1) Toluene => Benzyl alcohol. Reaction R02550. No gene is listed for this step.
2) Benzyl alcohol => Benzaldehyde. Benzyl alcohol + NAD+ <=> Benzaldehyde + NADH + H+ (R01763, EC 1.1.1.90). Catalysed by aryl-alcohol dehydrogenase: JJJ10_25820.
3) Benzaldehyde => Benzoate. Benzaldehyde + NAD+ + H2O <=> Benzoate + NADH + H+ (R01419, EC 1.2.1.28). Catalysed by benzaldehyde dehydrogenase (NAD): JJJ10_14895.

Further reactions
- 3-Hydroxybenzaldehyde => 3-Hydroxybenzoate. 3-Hydroxybenzaldehyde + NAD+ + H2O <=> 3-Hydroxybenzoate + NADH + H+ (R07667, EC 1.2.1.28). Catalysed by benzaldehyde dehydrogenase (NAD): JJJ10_14895.
- 4-Hydroxybenzaldehyde => 4-Hydroxybenzoate. 4-Hydroxybenzaldehyde + NAD+ + H2O <=> 4-Hydroxybenzoate + NADH + H+ (R01293, EC 1.2.1.28). Catalysed by benzaldehyde dehydrogenase (NAD): JJJ10_14895.
- 4-Methylcatechol => 3-Methyl-cis,cis-hexadienedioate. 4-Methylcatechol + Oxygen <=> 3-Methyl-cis,cis-hexadienedioate (R05299, EC 1.13.11.1). Catalysed by catechol 1,2-dioxygenase: catA (JJJ10_14655).
- 3-Methyl-cis,cis-hexadienedioate => 4-Methylmuconolactone. 4-Methylmuconolactone <=> 3-Methyl-cis,cis-hexadienedioate (R05300, EC 5.5.1.1). Catalysed by muconate cycloisomerase: JJJ10_14665.
- 3-Methyl-cis,cis-hexadienedioate <=> 3-Methylmuconolactone (R09229, EC 5.5.1.1). Catalysed by muconate cycloisomerase: JJJ10_14665.
- 3-Chloro-2-methyldienelactone => 3-Chloro-2-methylmaleylacetate. 3-Chloro-2-methyldienelactone + H2O <=> 3-Chloro-2-methylmaleylacetate (R09220, EC 3.1.1.45). Catalysed by carboxymethylenebutenolidase: JJJ10_26535.
- 2-Chloro-5-methyl-cis-dienelactone => 2-Chloro-5-methylmaleylacetate. 2-Chloro-5-methyl-cis-dienelactone + H2O <=> 2-Chloro-5-methylmaleylacetate (R09222, EC 3.1.1.45). Catalysed by carboxymethylenebutenolidase: JJJ10_26535.
